Organism: Vaccinium macrocarpon
Source: MapMan bin assignment (PLAZA 5.0)

Genes assigned to this bin (1):
- vmacro20195

MapMan bin: Protein homeostasis > ubiquitin-proteasome system > 26S proteasome > regulation > regulatory protein (PTRE1)
Identifier: 19.2.5.3.1
Parent bin: Protein homeostasis > ubiquitin-proteasome system > 26S proteasome > regulation
